# Photosynthesis > photophosphorylation > photosystem II > PS-II complex > oxygen-evolving center (OEC) extrinsic components

Organism: Eucalyptus grandis
Source: MapMan bin assignment (PLAZA 5.0)

Photosynthesis > photophosphorylation > photosystem II > PS-II complex > oxygen-evolving center (OEC) extrinsic components > component OEC33/PsbO (1):
- LOC104418635 (oxygen-evolving enhancer protein 1, chloroplastic)

Photosynthesis > photophosphorylation > photosystem II > PS-II complex > oxygen-evolving center (OEC) extrinsic components > component OEC23/PsbP (1):
- LOC104442364 (oxygen-evolving enhancer protein 2, chloroplastic)

Photosynthesis > photophosphorylation > photosystem II > PS-II complex > oxygen-evolving center (OEC) extrinsic components > component OEC16/PsbQ (1):
- LOC104441149 (oxygen-evolving enhancer protein 3-2, chloroplastic)

Identifier: 1.1.1.2.2
Parent bin: Photosynthesis > photophosphorylation > photosystem II > PS-II complex
Child terms with annotated genes: Photosynthesis > photophosphorylation > photosystem II > PS-II complex > oxygen-evolving center (OEC) extrinsic components > component OEC33/PsbO (1); Photosynthesis > photophosphorylation > photosystem II > PS-II complex > oxygen-evolving center (OEC) extrinsic components > component OEC23/PsbP (1); Photosynthesis > photophosphorylation > photosystem II > PS-II complex > oxygen-evolving center (OEC) extrinsic components > component OEC16/PsbQ (1)
